A KEGG organism pathway
Organism: Gulosibacter sediminis (Prokaryotes > Bacteria > Actinomycetota > Gulosibacter)
Projected from a reference pathway through KEGG orthologs, so not all of it need apply to this organism.

[Reaction sequence 1]
Step 1: Pantothenate => D-4'-Phosphopantothenate. ATP + Pantothenate <=> ADP + D-4'-Phosphopantothenate (R03018, EC 2.7.1.33). Catalysed by type I pantothenate kinase: coaA (M3M28_09645).
Step 2: D-4'-Phosphopantothenate => (R)-4'-Phosphopantothenoyl-L-cysteine. CTP + D-4'-Phosphopantothenate + L-Cysteine <=> CMP + Diphosphate + (R)-4'-Phosphopantothenoyl-L-cysteine (R04231, EC 6.3.2.5). Catalysed by phosphopantothenoylcysteine decarboxylase / phosphopantothenate---cysteine ligase: coaBC (M3M28_06780).
Step 3: (R)-4'-Phosphopantothenoyl-L-cysteine => Pantetheine 4'-phosphate. (R)-4'-Phosphopantothenoyl-L-cysteine <=> Pantetheine 4'-phosphate + CO2 (R03269, EC 4.1.1.36). Catalysed by phosphopantothenoylcysteine decarboxylase / phosphopantothenate---cysteine ligase: coaBC.
Step 4: Pantetheine 4'-phosphate <=> Dephospho-CoA. ATP + Pantetheine 4'-phosphate <=> Diphosphate + Dephospho-CoA (R03035, EC 2.7.7.3). Catalysed by pantetheine-phosphate adenylyltransferase: coaD (M3M28_02455).
Step 5: Dephospho-CoA => CoA. ATP + Dephospho-CoA <=> ADP + CoA (R00130, EC 2.7.1.24). Catalysed by dephospho-CoA kinase: coaE (M3M28_06610).

[Reaction sequence 2 (genes listed for only part of it)]
Step 1: L-Valine <=> 3-Methyl-2-oxobutanoic acid. L-Valine + 2-Oxoglutarate <=> 3-Methyl-2-oxobutanoic acid + L-Glutamate (R01214, EC 2.6.1.42). Catalysed by branched-chain amino acid aminotransferase: M3M28_02100.
Step 2: 3-Methyl-2-oxobutanoic acid => 2-Dehydropantoate. 5,10-Methylenetetrahydrofolate + 3-Methyl-2-oxobutanoic acid + H2O <=> Tetrahydrofolate + 2-Dehydropantoate (R01226, EC 2.1.2.11). Catalysed by 3-methyl-2-oxobutanoate hydroxymethyltransferase: panB (M3M28_06115).
Step 3: 2-Dehydropantoate <=> (R)-Pantoate. (R)-Pantoate + NADP+ <=> 2-Dehydropantoate + NADPH + H+ (R02472, EC 1.1.1.169). Catalysed by 2-dehydropantoate 2-reductase: M3M28_05700.
Step 4: New starting compound: L-Aspartate => beta-Alanine. Reaction R00489. No gene is listed for this step.
Step 5: (R)-Pantoate + beta-Alanine => Pantothenate. ATP + (R)-Pantoate + beta-Alanine <=> AMP + Diphosphate + Pantothenate (R02473, EC 6.3.2.1). Catalysed by pantoate--beta-alanine ligase: panC (M3M28_01175).

[Further reactions]
3-Aminopropanal => beta-Alanine. 3-Aminopropanal + NAD+ + H2O <=> beta-Alanine + NADH + H+ (R00904, EC 1.2.1.3). Catalysed by aldehyde dehydrogenase (NAD+): M3M28_08680.
CoA + Apo-[acyl-carrier protein] => Acyl-carrier protein + Adenosine 3',5'-bisphosphate. CoA + Apo-[acyl-carrier protein] <=> Adenosine 3',5'-bisphosphate + Acyl-carrier protein (R01625, EC 2.7.8.7). Catalysed by holo-[acyl-carrier protein] synthase: M3M28_09625.
Pyruvate => (S)-2-Acetolactate. (S)-2-Acetolactate + CO2 <=> 2 Pyruvate (R00226, EC 2.2.1.6). Catalysed by acetolactate synthase I/II/III large subunit: M3M28_05185, M3M28_11565, M3M28_11800, M3M28_02075; acetolactate synthase I/III small subunit: ilvN (M3M28_02080).
(S)-2-Acetolactate => (R)-2,3-Dihydroxy-3-methylbutanoate. (R)-2,3-Dihydroxy-3-methylbutanoate + NADP+ <=> (S)-2-Acetolactate + NADPH + H+ (R04439, EC 1.1.1.86). Catalysed by ketol-acid reductoisomerase: ilvC (M3M28_02085).
(R)-2,3-Dihydroxy-3-methylbutanoate => 3-Methyl-2-oxobutanoic acid. (R)-2,3-Dihydroxy-3-methylbutanoate <=> 3-Methyl-2-oxobutanoic acid + H2O (R04441, EC 4.2.1.9). Catalysed by dihydroxy-acid dehydratase: ilvD (M3M28_02070).
5,6-Dihydrouracil => 3-Ureidopropionate. 5,6-Dihydrouracil + H2O <=> 3-Ureidopropionate (R02269, EC 3.5.2.2). Catalysed by dihydropyrimidinase: hydA (M3M28_11535).
3-Ureidopropionate => beta-Alanine. 3-Ureidopropionate + H2O <=> beta-Alanine + CO2 + Ammonia (R00905, EC 3.5.1.6). Catalysed by beta-ureidopropionase / N-carbamoyl-L-amino-acid hydrolase: M3M28_08345, M3M28_11810.
Pantetheine => Pantetheine 4'-phosphate. ATP + Pantetheine <=> ADP + Pantetheine 4'-phosphate (R02971, EC 2.7.1.33). Catalysed by type I pantothenate kinase: coaA.
N-((R)-Pantothenoyl)-L-cysteine => (R)-4'-Phosphopantothenoyl-L-cysteine. ATP + N-((R)-Pantothenoyl)-L-cysteine <=> ADP + (R)-4'-Phosphopantothenoyl-L-cysteine (R04391, EC 2.7.1.33). Catalysed by type I pantothenate kinase: coaA.

The pathway described above: Pantothenate and CoA biosynthesis - Gulosibacter sediminis
KEGG pathway gsd00770
Class: Metabolism > Metabolism of cofactors and vitamins

[Modules complete in this genome]
Valine/isoleucine biosynthesis, pyruvate => valine / 2-oxobutanoate => isoleucine (M00019)
Coenzyme A biosynthesis, pantothenate => CoA (M00120)
